MapMan bin: Protein biosynthesis > organelle machinery > plastidial ribosome > large ribosomal subunit proteome > component psRPL14
Species: Pisum sativum
Database: MapMan bin assignment (PLAZA 5.0)
Identifier: 17.7.2.1.12
Parent bin: Protein biosynthesis > organelle machinery > plastidial ribosome > large ribosomal subunit proteome

Genes assigned to this bin (2):
- Psat5g096080
- Psat5g284200
